# Quorum sensing - Mesorhizobium loti NZP2037
KEGG pathway mln02024
Organism: Mesorhizobium loti NZP2037 (Prokaryotes > Bacteria > Alphaproteobacteria > Mesorhizobium)
The steps and any description are KEGG's general ones. This genome's genes are matched to them by orthology.
Class: Cellular Processes > Cellular community - prokaryotes

Quorum sensing (QS) is a regulatory system that allows bacteria to share information about cell density and adjust gene expression accordingly. All QS bacteria produce and release chemical signal molecules called autoinducers (AIs) that increase in concentration as a function of cell density. The most commonly studied AIs belong to one of the following three categories: acylated homoserine lactones, also referred to as AI-1, used by Gram-negative bacteria; peptide signals, used by Gram-positive bacteria; and AI-2, used by both Gram-negative and Gram-positive bacteria. QS can be divided into at least 4 steps: production of AIs by the bacterial cell; release of AIs, either actively or passively, into the surrounding environment; recognition of AIs by specific receptors; and leading to changes in gene regulation once they exceed a threshold concentration. The processes controlled by QS include virulence, competence, conjugation, antibiotic production, motility, sporulation, and biofilm formation.

[Interactions and regulation (reference wiring, genes placed by orthology)]
* Key: -> activation, -| inhibition, => induced expression, =| repressed expression, --- binding, -+- dissociation, ..> indirect effect, -/- lost interaction, ... state change.
* A9174_33415 [bjaI] is linked to A9174_33420 [bjaR1]/A9174_34645 [bjaR1] via N-(4-Coumaroyl)-L-homoserine lactone
* A9174_33420 [bjaR1]/A9174_34645 [bjaR1] => A9174_33415 [bjaI]
* A9174_30765 [traI] is linked to A9174_31720 [traR] via N-(3-Oxooctanoyl)homoserine lactone
* A9174_31720 [traR] => A9174_30765 [traI]; A9174_30715 [trbB] group (A9174_30715 [trbB], A9174_34790 [trbB], A9174_30710 [trbC], A9174_30850 [trbC], A9174_34795 [trbC], A9174_30705 [trbD], A9174_34800 [trbD], A9174_30700 [trbE], A9174_34805 [trbE], A9174_30695 [trbJ], A9174_34810 [trbJ], A9174_30690 [trbL], A9174_34820 [trbL], A9174_30685 [trbF], A9174_34825 [trbF], A9174_30680 [trbG], A9174_34830 [trbG], A9174_30675 [trbI], A9174_34835 [trbI])
* A9174_23135 [crp]/A9174_26750 [crp] => A9174_08860 [zur]

[Genes]
* A9174_23195: RNA chaperone Hfq [K03666]
* A9174_02390: 3-deoxy-7-phosphoheptulonate synthase [K01626; EC 2.5.1.54]
* A9174_21670: 3-deoxy-7-phosphoheptulonate synthase [K01626; EC 2.5.1.54]
* A9174_19065: phenazine biosynthesis protein PhzF [K06998; EC 5.3.3.17]
* A9174_09375: DNA-binding response regulator [K07667]
* A9174_33415: autoinducer synthase [K18096; EC 2.3.1.228, 2.3.1.229, 2.3.1.-]
* A9174_33420: LuxR family transcriptional regulator [K18098]
* A9174_34645: LuxR family transcriptional regulator [K18098]
* A9174_30765: conjugal transfer protein TraI [K22955; EC 2.3.1.184]
* A9174_31720: transcriptional regulator [K19732]
* A9174_30715: P-type conjugative transfer ATPase TrbB [K20527; EC 7.4.2.8]
* A9174_34790: P-type conjugative transfer ATPase TrbB [K20527; EC 7.4.2.8]
* A9174_30710: conjugal transfer protein TrbC [K20528]
* A9174_30850: type IV secretion system protein VirB2 [K20528]
* A9174_34795: conjugal transfer protein TrbC [K20528]
* A9174_30705: conjugal transfer protein [K20529]
* A9174_34800: conjugal transfer protein [K20529]
* A9174_30700: conjugal transfer protein TrbE [K20530; EC 7.4.2.8]
* A9174_34805: conjugal transfer protein TrbE [K20530; EC 7.4.2.8]
* A9174_30695: P-type conjugative transfer protein TrbJ [K20266]
* A9174_34810: P-type conjugative transfer protein TrbJ [K20266]
* A9174_30690: P-type conjugative transfer protein TrbL [K07344]
* A9174_34820: P-type conjugative transfer protein TrbL [K07344]
* A9174_30685: conjugal transfer protein TrbF [K20531]
* A9174_34825: conjugal transfer protein TrbF [K20531]
* A9174_30680: P-type conjugative transfer protein TrbG [K20532]
* A9174_34830: P-type conjugative transfer protein TrbG [K20532]
* A9174_30675: conjugal transfer protein TrbI [K20533]
* A9174_34835: conjugal transfer protein TraI [K20533]
* A9174_00735: spermidine/putrescine ABC transporter substrate-binding protein [K02055]
* A9174_03255: ABC transporter substrate-binding protein [K02055]
* A9174_09570: iron ABC transporter substrate-binding protein [K02055]
* A9174_10040: ABC transporter [K02055]
* A9174_13495: ABC transporter substrate-binding protein [K02055]
* A9174_13520: signal peptide prediction [K02055]
* A9174_16350: spermidine/putrescine ABC transporter substrate-binding protein [K02055]
* A9174_25225: ABC transporter substrate-binding protein [K02055]
* A9174_27690: polyamine ABC transporter substrate-binding protein [K02055]
* A9174_29685: spermidine/putrescine ABC transporter substrate-binding protein [K02055]
* A9174_33940: ABC transporter [K02055]
* A9174_00720: spermidine/putrescine ABC transporter permease [K02053]
* A9174_03270: ABC transporter permease [K02053]
* A9174_09580: spermidine/putrescine ABC transporter permease [K02053]
* A9174_10050: polyamine ABC transporter permease [K02053]
* A9174_13480: ABC transporter permease [K02053]
* A9174_16340: polyamine ABC transporter permease [K02053]
* A9174_25235: ABC transporter permease [K02053]
* A9174_27680: polyamine ABC transporter permease [K02053]
* A9174_33955: ABC transporter permease [K02053]
* A9174_00725: spermidine/putrescine ABC transporter permease [K02054]
* A9174_03265: ABC transporter permease [K02054]
* A9174_09575: acriflavin resistance protein [K02054]
* A9174_10045: ABC transporter permease [K02054]
* A9174_13475: ABC transporter permease [K02054]
* A9174_16345: ABC transporter permease [K02054]
* A9174_25230: ABC transporter permease [K02054]
* A9174_27685: polyamine ABC transporter permease [K02054]
* A9174_33950: ABC transporter permease [K02054]
* A9174_00730: polyamine ABC transporter ATP-binding protein [K02052]
* A9174_03260: ABC transporter ATP-binding protein [K02052]
* A9174_09585: spermidine/putrescine ABC transporter ATP-binding protein [K02052]
* A9174_10055: spermidine/putrescine ABC transporter [K02052]
* A9174_13470: ABC transporter ATP-binding protein [K02052]
* A9174_16355: Fe3+/spermidine/putrescine ABC transporter ATP-binding protein [K02052]
* A9174_25220: Fe3+/spermidine/putrescine ABC transporter ATP-binding protein [K02052]
* A9174_27695: spermidine/putrescine ABC transporter [K02052]
* A9174_33945: ABC transporter ATP-binding protein [K02052]
* A9174_01420: ABC transporter permease [K01999]
* A9174_02890: branched-chain amino acid ABC transporter substrate-binding protein [K01999]
* A9174_03315: ABC transporter permease [K01999]
* A9174_06150: branched chain amino acid ABC transporter substrate-binding protein [K01999]
* A9174_13435: ABC transporter substrate-binding protein [K01999]
* A9174_13580: branched-chain amino acid ABC transporter substrate-binding protein [K01999]
* A9174_15430: ABC transporter substrate-binding protein [K01999]
* A9174_15470: ABC transporter substrate-binding protein [K01999]
* A9174_19570: branched-chain amino acid ABC transporter substrate-binding protein [K01999]
* A9174_24465: amino acid-binding protein [K01999]
* A9174_27530: branched chain amino acid ABC transporter substrate-binding protein [K01999]
* A9174_29625: ABC transporter substrate-binding protein [K01999]
* A9174_29710: amino acid ABC transporter substrate-binding protein [K01999]
* A9174_30405: branched-chain amino acid ABC transporter substrate-binding protein [K01999]
* A9174_01430: ABC transporter permease [K01997]
* A9174_01635: branched-chain amino acid ABC transporter permease [K01997]
* A9174_02895: branched-chain amino acid ABC transporter permease [K01997]
* A9174_03300: ABC transporter permease [K01997]
* A9174_06125: branched-chain amino acid ABC transporter permease LivH [K01997]
* A9174_13450: ABC transporter permease [K01997]
* A9174_13590: branched-chain amino acid ABC transporter permease [K01997]
* A9174_15445: ABC transporter permease [K01997]
* A9174_15485: ABC transporter permease [K01997]
* A9174_19575: branched-chain amino acid ABC transporter permease [K01997]
* A9174_29640: ABC transporter permease [K01997]
* A9174_29750: ABC transporter permease [K01997]
* A9174_30400: branched-chain amino acid ABC transporter permease [K01997]
* A9174_01425: ABC transporter permease [K01998]
* A9174_02900: branched-chain amino acid ABC transporter permease [K01998]
* A9174_03295: ABC transporter permease [K01998]
* A9174_06130: branched-chain amino acid ABC transporter permease [K01998]
* A9174_13455: ABC transporter permease [K01998]
* A9174_13585: branched-chain amino acid ABC transporter permease [K01998]
* A9174_15450: ABC transporter permease [K01998]
* A9174_15490: ABC transporter permease [K01998]
* A9174_19580: branched-chain amino acid ABC transporter permease/ATP-binding protein [K01995]
* A9174_29645: ABC transporter permease [K01998]
* A9174_29755: ABC transporter permease [K01998]
* A9174_30395: ABC transporter permease [K01998]
* A9174_01435: ABC transporter ATP-binding protein [K01995]
* A9174_02905: ABC transporter ATP-binding protein [K01995]
* A9174_03310: ABC transporter ATP-binding protein [K01995]
* A9174_06135: ABC transporter [K01995]
* A9174_13440: ABC transporter ATP-binding protein [K01995]
* A9174_13600: ABC transporter ATP-binding protein [K01995]
* A9174_15435: ABC transporter ATP-binding protein [K01995]
* A9174_15475: ABC transporter ATP-binding protein [K01995]
* A9174_29630: ABC transporter ATP-binding protein [K01995]
* A9174_29740: ABC transporter ATP-binding protein [K01995]
* A9174_30390: ABC transporter ATP-binding protein [K01995]
* A9174_01415: ABC transporter ATP-binding protein [K01996]
* A9174_02910: ABC transporter ATP-binding protein [K01996]
* A9174_03305: ABC transporter ATP-binding protein [K01996]
* A9174_06140: ABC transporter ATP-binding protein [K01996]
* A9174_13445: ABC transporter ATP-binding protein [K01996]
* A9174_13595: ABC transporter ATP-binding protein [K01996]
* A9174_15440: ABC transporter ATP-binding protein [K01996]
* A9174_15480: ABC transporter ATP-binding protein [K01996]
* A9174_19585: ABC transporter ATP-binding protein [K01996]
* A9174_29635: ABC transporter ATP-binding protein [K01996]
* A9174_29745: ABC transporter ATP-binding protein [K01996]
* A9174_30385: ABC transporter ATP-binding protein [K01996]
* A9174_00585: long-chain-fatty-acid--CoA ligase [K01897; EC 6.2.1.3]
* A9174_13790: histidine kinase [K13815]
* A9174_23135: Crp/Fnr family transcriptional regulator [K10914]
* A9174_26750: Crp/Fnr family transcriptional regulator [K10914]
* A9174_08860: Fur family transcriptional regulator [K09823]
* A9174_25390: riboflavin biosynthesis protein RibD [K11752; EC 3.5.4.26, 1.1.1.193]
* A9174_22065: hypothetical protein [K09936]
* A9174_28045: ABC transporter substrate-binding protein [K15580]
* A9174_28040: ABC transporter [K15581]
* A9174_28035: peptide ABC transporter permease [K15582]
* A9174_28030: microcin ABC transporter ATP-binding protein [K10823]
* A9174_31210: peptidase C39 [K20344]
* A9174_14575: hemolysin secretion protein D [K20345]
* A9174_31205: hemolysin secretion protein D [K20345]
* A9174_00255: ABC transporter substrate-binding protein [K02035]
* A9174_01855: peptide ABC transporter substrate-binding protein [K02035]
* A9174_01875: peptide ABC transporter substrate-binding protein [K02035]
* A9174_04180: diguanylate cyclase [K02035]
* A9174_08500: ABC transporter substrate-binding protein [K02035]
* A9174_13265: ABC transporter substrate-binding protein [K02035]
* A9174_18030: diguanylate cyclase [K02035]
* A9174_20380: ABC transporter substrate-binding protein [K02035]
* A9174_22605: peptide ABC transporter substrate-binding protein [K02035]
* A9174_22940: bicyclomycin resistance protein [K02035]
* A9174_25930: diguanylate cyclase [K02035]
* A9174_28990: peptide ABC transporter substrate-binding protein [K02035]
* A9174_29015: peptide ABC transporter substrate-binding protein [K02035]
* A9174_29400: ABC transporter substrate-binding protein [K02035]
* A9174_30165: diguanylate cyclase [K02035]
* A9174_31795: peptide ABC transporter substrate-binding protein [K02035]
* A9174_31920: peptide ABC transporter substrate-binding protein [K02035]
* A9174_32540: ABC transporter substrate-binding protein [K02035]
* A9174_00250: peptide ABC transporter permease [K02033]
* A9174_01860: ABC transporter permease [K02033]
* A9174_08495: ABC transporter permease [K02033]
* A9174_13260: ABC transporter permease [K02033]
* A9174_18035: peptide ABC transporter permease [K02033]
* A9174_20375: peptide ABC transporter [K02033]
* A9174_22615: peptide ABC transporter permease [K02033]
* A9174_28995: peptide ABC transporter permease [K02033]
* A9174_29405: glutathione ABC transporter permease GsiC [K02033]
* A9174_31915: ABC transporter permease [K02033]
* A9174_32525: ABC transporter permease [K02033]
* A9174_00245: D-ala-D-ala transporter subunit [K02034]
* A9174_01865: ABC transporter permease [K02034]
* A9174_08490: peptide ABC transporter permease [K02034]
* A9174_13255: DNA-directed RNA polymerase subunit alpha [K02034]
* A9174_18040: peptide ABC transporter permease [K02034]
* A9174_20370: peptide ABC transporter permease [K02034]
* A9174_22610: peptide ABC transporter permease [K02034]
* A9174_29000: peptide ABC transporter permease [K02034]
* A9174_29410: diguanylate cyclase [K02034]
* A9174_31910: ABC transporter permease [K02034]
* A9174_32520: peptide ABC transporter permease [K02034]
* A9174_00240: peptide ABC transporter ATP-binding protein [K02031]
* A9174_01870: ABC transporter [K02031]
* A9174_08485: ABC transporter ATP-binding protein [K02031]
* A9174_13250: ABC transporter [K02031]
* A9174_18045: peptide ABC transporter ATP-binding protein [K02031]
* A9174_20365: microcin ABC transporter ATP-binding protein [K02031]
* A9174_22620: ABC transporter [K02031]
* A9174_29005: ABC transporter ATP-binding protein [K02031]
* A9174_29415: ABC transporter ATP-binding protein [K02031]
* A9174_31905: ABC transporter [K02031]
* oppD (A9174_32535): oligopeptide transporter ATP-binding component [K02031]
* A9174_00235: ABC transporter [K02032]
* A9174_08480: peptide ABC transporter ATP-binding protein [K02032]
* A9174_22625: peptide ABC transporter ATP-binding protein [K02032]
* A9174_32530: peptide ABC transporter ATP-binding protein [K02032]
* A9174_08450: tagatose-bisphosphate aldolase [K01635; EC 4.1.2.40]
* A9174_03210: membrane protein insertase YidC [K03217]
* A9174_20870: protein translocase subunit SecDF [K12257]
* A9174_23715: preprotein translocase subunit SecE [K03073]
* A9174_22565: preprotein translocase subunit SecG [K03075]
* A9174_23535: preprotein translocase subunit SecY [K03076]
* A9174_20865: preprotein translocase subunit YajC [K03210]
* A9174_08175: preprotein translocase subunit SecA [K03070; EC 7.4.2.8]
* A9174_04980: signal recognition particle-docking protein FtsY [K03110]
* A9174_04175: protein-export chaperone SecB [K03071]
* A9174_04780: signal recognition particle protein [K03106; EC 3.6.5.4]
